One subsystem of ATCC31280 (hongzhonglu/AlphaGEM), a genome-scale metabolic model of Actinosynnema pretiosum: 3 reactions and 9 genes.

1. 5,6-dihydro-5-fluorouracil amidohydrolase, EC 3.5.2.2
   H2O + 5-Fluorodihydrouracil <=> H+ + 2-Fluoro-3-ureidopropionic acid  (cytosol)
   Genes: 42197.4.peg.4368 or 42197.4.peg.3743 or 42197.4.peg.3190 or 42197.4.peg.4045 or 42197.4.peg.3442 or 42197.4.peg.2260

2. 5 fluorouridine monophosphate diphosphate phospho alpha D ribosyl transferase, EC 2.4.2.10
   PRPP + 5-FU <=> PPi + 5-Fluorouridine monophosphate  (cytosol)
   Genes: 42197.4.peg.6959

3. 5'-deoxy-5-fluorocytidine aminohydrolase, EC 3.5.4.5
   H+ + H2O + 5'-Deoxy-5-fluorocytidine <=> NH3 + Doxifluridine  (cytosol)
   Genes: 42197.4.peg.6601 or 42197.4.peg.4106

Subsystem: Drug metabolism - other enzymes